Organism: Gluconobacter roseus NBRC 3990. Proteins placed by automatic annotation (unreviewed entries).

Sub-pathway: pyridoxine 5'-phosphate from D-erythrose 4-phosphate
Step 4 of 5: 4-hydroxythreonine-4-phosphate dehydrogenase (EC 1.1.1.262). Genes: pdxA2 (GRO01_11270, A0A4Y3M8F1)
  4-(phosphooxy)-L-threonine + NAD(+) = 3-amino-2-oxopropyl phosphate + CO2 + NADH [RHEA:32275]
Step 5 of 5: pyridoxine 5'-phosphate synthase (EC 2.6.99.2). Genes: pdxJ (GRO01_11280, A0A4Y3M2M4)
  3-amino-2-oxopropyl phosphate + 1-deoxy-D-xylulose 5-phosphate = pyridoxine 5'-phosphate + phosphate + 2 H2O + H(+) [RHEA:15265]

Pathway: pyridoxine 5'-phosphate biosynthesis (cofactor biosynthesis) in Gluconobacter roseus NBRC 3990.
